A KEGG organism pathway
Organism: Bengtsoniella intestinalis (Prokaryotes > Bacteria > Clostridia > Bengtsoniella)
Projected from a reference pathway through KEGG orthologs, so not all of it need apply to this organism.
Only part of this genome's gene assignments is listed here.

[Reactions]
  L-Alanine <=> D-Alanine (R00401, EC 5.1.1.1). Catalysed by alanine racemase: alr (RFF05_01045).
  D-Glutamate => UDP-N-acetylmuramoyl-L-alanyl-D-glutamate. ATP + UDP-N-acetylmuramoyl-L-alanine + D-Glutamate <=> ADP + Orthophosphate + UDP-N-acetylmuramoyl-L-alanyl-D-glutamate (R02783, EC 6.3.2.9). Catalysed by UDP-N-acetylmuramoylalanine--D-glutamate ligase: murD (RFF05_17550).
  L-Glutamate <=> D-Glutamate (R00260, EC 5.1.1.3). Catalysed by glutamate racemase: murI (RFF05_11720).
  LL-2,6-Diaminoheptanedioate <=> meso-2,6-Diaminoheptanedioate (R02735, EC 5.1.1.7). Catalysed by diaminopimelate epimerase: dapF (RFF05_07670).
  meso-2,6-Diaminoheptanedioate => L-Lysine. meso-2,6-Diaminoheptanedioate <=> L-Lysine + CO2 (R00451, EC 4.1.1.20). Catalysed by diaminopimelate decarboxylase: RFF05_00960.

The pathway described above: D-Amino acid metabolism - Bengtsoniella intestinalis
KEGG pathway bie00470
Class: Metabolism > Metabolism of other amino acids
